Glutathione metabolism in Variovorax paradoxus H108
Subsystem of AGORA2 Variovorax paradoxus H108, a genome-scale metabolic model of Variovorax paradoxus H108, version 2.01. It holds 8 reactions and 18 genes.

- L-3-Cyanoalanine + L-glutamate + H+ <=> gamma-Glutamyl-beta-cyanoalanine + H2O in the cytosol. (5-Glutamyl)-peptide:amino-acid 5-glutamyltransferase (EC 2.3.2.2), encoded by APR47_RS36890 or APR47_RS10155 or APR47_RS05255 or APR47_RS07670 or APR47_RS33035 or APR47_RS20670. MetaNetX MNXR74185.
- L-3-Cyanoalanine + L-glutamate + 2 H+ => gamma-Glutamyl-3-aminopropiononitrile + CO2 + H2O in the cytosol. (5-Glutamyl)-peptide:amino-acid 5-glutamyltransferase (EC 2.3.2.2), encoded by APR47_RS10155 or APR47_RS36890 or APR47_RS33035 or APR47_RS20670 or APR47_RS07670 or APR47_RS05255. MetaNetX MNXR79647.
- L-cysteinylglycine + H2O => L-cysteine + Glycine in the cytosol. Alanyl Aminopeptidase (Cys-Gly) (EC 3.4.11.1, 3.4.11.2, 3.4.11.23, 3.4.13.-, 3.4.13.18), encoded by (APR47_RS36955 or APR47_RS38185 or APR47_RS04335 or APR47_RS44955) or APR47_RS31275 or APR47_RS31500 or APR47_RS35935 or APR47_RS35935. Rhea 28786; KEGG R00899; MetaNetX MNXR95828.
- ATP + L-cysteine + L-glutamate => ADP + gamma-L-Glutamyl-L-cysteine + H+ + phosphate in the cytosol. Gamma-Glutamylcysteine Synthetase (EC 6.3.2.2), encoded by APR47_RS27485. Rhea 13288; KEGG R00894; MetaNetX MNXR100074.
- ATP + gamma-L-Glutamyl-L-cysteine + Glycine => ADP + Reduced glutathione + H+ + phosphate in the cytosol. Glutathione Synthetase (EC 6.3.2.3), encoded by APR47_RS43190. Rhea 13560; KEGG R00497; MetaNetX MNXR100450.
- 2 Reduced glutathione + Hydrogen peroxide => Oxidized glutathione + 2 H2O in the cytosol. Glutathione Peroxidase (EC 1.11.1.9), encoded by APR47_RS04910 or APR47_RS43580. MetaNetX MNXR2828.
- 2 Reduced glutathione + NADP+ <=> Oxidized glutathione + H+ + NADPH in the cytosol. glutathione disulfide reductase (EC 1.8.1.7), encoded by APR47_RS37965. MetaNetX MNXR2826.
- L-cysteinylglycine + L-glutamate => Reduced glutathione + H2O in the cytosol. Gamma-glutamyltransferase (EC 2.3.2.2), encoded by APR47_RS10155 or APR47_RS36890 or APR47_RS07670 or APR47_RS05255 or APR47_RS20670 or APR47_RS33035. MetaNetX MNXR31648.